Organism: Sinanaerobacter chloroacetimidivorans. Proteins placed by automatic annotation (unreviewed entries).

Member: pyridoxal 5'-phosphate synthase (glutamine hydrolyzing) (EC 4.3.3.6). Genes: pdxS (KCX82_02185, A0A8J7W0D5)
  aldehydo-D-ribose 5-phosphate + D-glyceraldehyde 3-phosphate + L-glutamine = pyridoxal 5'-phosphate + L-glutamate + phosphate + 3 H2O + H(+) [RHEA:31507]
Member: pyridoxal 5'-phosphate synthase (glutamine hydrolyzing) (EC 4.3.3.6); glutaminase (EC 3.5.1.2). Genes: pdxT (KCX82_02190, A0A8J7VXT8)
  aldehydo-D-ribose 5-phosphate + D-glyceraldehyde 3-phosphate + L-glutamine = pyridoxal 5'-phosphate + L-glutamate + phosphate + 3 H2O + H(+) [RHEA:31507]
  L-glutamine + H2O = L-glutamate + NH4(+) [RHEA:15889]

Pathway: pyridoxal 5'-phosphate biosynthesis (cofactor biosynthesis) in Sinanaerobacter chloroacetimidivorans.
